# Multi-process regulation > UPR (Unfolded Protein Response) signalling > S1P/S2P-bZIP17/28 pathway > regulatory co-chaperone (BAG7)

Organism: Elaeis guineensis
Source: MapMan bin assignment (PLAZA 5.0)

Genes assigned to this bin (2):
- p5.00_sc00023_p0009
- p5.00_sc00337_p0012

Identifier: 27.11.2.4
Parent bin: Multi-process regulation > UPR (Unfolded Protein Response) signalling > S1P/S2P-bZIP17/28 pathway
